Protein lipoylation via endogenous pathway in Seonamhaeicola sediminis

Class: Protein modification. Proteins placed by automatic annotation (unreviewed entries).

Sub-pathway: protein N(6)-(lipoyl)lysine from octanoyl-[acyl-carrier-protein]
Step 1 of 2: lipoyl(octanoyl) transferase (EC 2.3.1.181). Genes: lipB (E1J38_000945, A0A562YHA4)
  octanoyl-[ACP] + L-lysyl-[protein] = N(6)-octanoyl-L-lysyl-[protein] + holo-[ACP] + H(+) [RHEA:17665]
Step 2 of 2: lipoyl synthase (EC 2.8.1.8). Genes: lipA (E1J38_000215, A0A562YHV2)
  [[Fe-S] cluster scaffold protein carrying a second [4Fe-4S](2+) cluster] + N(6)-octanoyl-L-lysyl-[protein] + 2 oxidized [2Fe-2S]-[ferredoxin] + 2 S-adenosyl-L-methionine + 4 H(+) = [[Fe-S] cluster scaffold protein] + N(6)-[(R)-dihydrolipoyl]-L-lysyl-[protein] + 4 Fe(3+) + 2 hydrogen sulfide + 2 5'-deoxyadenosine + 2 L-methionine + 2 reduced [2Fe-2S]-[ferredoxin] [RHEA:16585]
